CTP biosynthesis via de novo pathway in Paraburkholderia phymatum STM815

Class: Pyrimidine metabolism. Proteins placed by automatic annotation (unreviewed entries).

Sub-pathway: UDP from UMP (UMPK route)
Step 1 of 1: UMP kinase (EC 2.7.4.22). Genes: pyrH (Bphy_1336, B2JIC4)
  UMP + ATP = UDP + ADP [RHEA:24400]
